Organism: Actinidia chinensis
Source: PlantRegMap
Method: promoter scan with the factor's binding motif, no further support

Genes with the motif in their promoter (532):
Achn002151, Achn002601, Achn002611, Achn002641, Achn003581, Achn003871, Achn004141, Achn004661, Achn005191, Achn005371, Achn005551, Achn005821, Achn006861, Achn007751, Achn008031, Achn008301, Achn008311, Achn009011, Achn009041, Achn009561, Achn010681, Achn010981, Achn011191, Achn011741, Achn012141,
Achn012421, Achn012451, Achn012891, Achn013571, Achn013931, Achn014561, Achn014661, Achn014701, Achn015251, Achn015801, Achn015831, Achn016151, Achn016161, Achn016461, Achn016761, Achn017921, Achn018051, Achn018421, Achn018521, Achn021291, Achn022401, Achn022761, Achn027991, Achn028331, Achn028391,
Achn028661, Achn029461, Achn030641, Achn031011, Achn031041, Achn031211, Achn031311, Achn031851, Achn032131, Achn032151, Achn032721, Achn033351, Achn034541, Achn035861, Achn036391, Achn037381, Achn038041, Achn039541, Achn040301, Achn040641, Achn041471, Achn042691, Achn045321, Achn046641, Achn050881,
Achn053401, Achn054351, Achn054481, Achn054601, Achn056271, Achn056281, Achn057231, Achn058411, Achn058921, Achn058991, Achn059001, Achn059021, Achn059131, Achn060381, Achn063001, Achn063681, Achn063861, Achn064281, Achn064491, Achn064651, Achn064681, Achn065151, Achn065821, Achn065981, Achn068501,
Achn069261, Achn071121, Achn072221, Achn072431, Achn072531, Achn074061, Achn074531, Achn075141, Achn075231, Achn078111, Achn078161, Achn078271, Achn079421, Achn081201, Achn081611, Achn082821, Achn083421, Achn083481, Achn083821, Achn083971, Achn084091, Achn085171, Achn085191, Achn085411, Achn085621,
Achn086021, Achn086461, Achn087761, Achn088461, Achn089571, Achn089741, Achn089961, Achn090441, Achn090571, Achn090781, Achn090861, Achn093311, Achn093961, Achn094491, Achn094841, Achn096361, Achn096511, Achn096921, Achn097791, Achn098551, Achn098701, Achn099431, Achn100541, Achn102361, Achn102401,
Achn102671, Achn102701, Achn105731, Achn106111, Achn107361, Achn107401, Achn108241, Achn108961, Achn109401, Achn109451, Achn109521, Achn110021, Achn111861, Achn112311, Achn112441, Achn114051, Achn114281, Achn116871, Achn118931, Achn119171, Achn119251, Achn119481, Achn122001, Achn123951, Achn125381,
Achn126381, Achn126551, Achn127851, Achn128481, Achn128541, Achn129801, Achn131241, Achn132421, Achn132821, Achn133971, Achn135291, Achn135451, Achn138511, Achn138861, Achn139001, Achn139671, Achn139701, Achn141091, Achn141411, Achn142261, Achn142531, Achn143461, Achn143941, Achn144691, Achn145471,
Achn145501, Achn147241, Achn147771, Achn148041, Achn148191, Achn148251, Achn148401, Achn149171, Achn150051, Achn150401, Achn151701, Achn151991, Achn152281, Achn154191, Achn155641, Achn157401, Achn157451, Achn159331, Achn159731, Achn161711, Achn161781, Achn162151, Achn162921, Achn162981, Achn163051,
Achn163461, Achn164171, Achn165171, Achn165651, Achn166501, Achn167261, Achn168171, Achn168531, Achn168731, Achn171721, Achn172201, Achn174681, Achn175011, Achn175561, Achn176271, Achn176721, Achn177141, Achn177481, Achn177671, Achn177751, Achn178051, Achn178221, Achn178551, Achn181391, Achn181501,
Achn181661, Achn182841, Achn183111, Achn183321, Achn183431, Achn185791, Achn186251, Achn186521, Achn187011, Achn187801, Achn187951, Achn189181, Achn192551, Achn192911, Achn193421, Achn194371, Achn195581, Achn195601, Achn196091, Achn197951, Achn200141, Achn201301, Achn201581, Achn203551, Achn203751,
Achn203881, Achn206811, Achn207301, Achn208641, Achn209051, Achn209421, Achn210051, Achn210221, Achn210391, Achn210621, Achn211461, Achn212311, Achn214011, Achn214141, Achn216941, Achn218991, Achn219291, Achn219641, Achn219871, Achn221021, Achn223281, Achn223351, Achn223761, Achn223861, Achn224261,
Achn224891, Achn228831, Achn229791, Achn229891, Achn230191, Achn231381, Achn231611, Achn233041, Achn233421, Achn233921, Achn234351, Achn235961, Achn236311, Achn238411, Achn239191, Achn239761, Achn239861, Achn240951, Achn242011, Achn244841, Achn244961, Achn245741, Achn245971, Achn246161, Achn246391,
Achn246901, Achn249661, Achn249761, Achn249821, Achn250191, Achn250671, Achn250951, Achn251261, Achn251721, Achn251911, Achn252841, Achn254551, Achn255901, Achn255931, Achn256151, Achn257921, Achn258111, Achn259241, Achn259331, Achn260261, Achn260401, Achn261701, Achn261921, Achn262471, Achn262511,
Achn262761, Achn263081, Achn263561, Achn264361, Achn264751, Achn265111, Achn266601, Achn267061, Achn267081, Achn267561, Achn268061, Achn269801, Achn270101, Achn270361, Achn270711, Achn270851, Achn271051, Achn271261, Achn271941, Achn274331, Achn276431, Achn277041, Achn277111, Achn277611, Achn278111,
Achn278151, Achn278811, Achn280691, Achn280711, Achn281061, Achn281301, Achn281471, Achn281631, Achn282301, Achn282721, Achn283381, Achn284781, Achn287791, Achn288761, Achn289451, Achn289951, Achn290491, Achn292801, Achn293691, Achn293861, Achn294371, Achn294951, Achn295971, Achn296521, Achn297091,
Achn297981, Achn298221, Achn298431, Achn299021, Achn300551, Achn301901, Achn302491, Achn302571, Achn302811, Achn303411, Achn304231, Achn305141, Achn307711, Achn307941, Achn308721, Achn308791, Achn309031, Achn309071, Achn309311, Achn311651, Achn311901, Achn312821, Achn313131, Achn313501, Achn315011,
Achn315131, Achn316421, Achn317201, Achn317971, Achn318651, Achn319141, Achn319831, Achn320721, Achn323251, Achn323291, Achn323681, Achn323781, Achn323971, Achn325111, Achn326031, Achn327081, Achn327581, Achn328041, Achn328531, Achn329121, Achn330181, Achn330251, Achn330951, Achn331611, Achn332381,
Achn335631, Achn336491, Achn336561, Achn336851, Achn337641, Achn337881, Achn337921, Achn338941, Achn340681, Achn341291, Achn341351, Achn341571, Achn342081, Achn342111, Achn343901, Achn344261, Achn344821, Achn345031, Achn345051, Achn346271, Achn347551, Achn348791, Achn348801, Achn349441, Achn351571,
Achn354191, Achn354281, Achn356151, Achn356791, Achn357071, Achn357801, Achn358311, Achn358571, Achn358671, Achn359341, Achn360411, Achn360451, Achn360471, Achn362041, Achn362781, Achn362811, Achn362841, Achn363141, Achn363671, Achn363811, Achn364881, Achn365251, Achn365261, Achn366241, Achn366551,
Achn367741, Achn368741, Achn368901, Achn369281, Achn369681, Achn369981, Achn370171, Achn370871, Achn370881, Achn370981, Achn371251, Achn371461, Achn375111, Achn375891, Achn377381, Achn377661, Achn377841, Achn378431, Achn378561, Achn379311, Achn379511, Achn381701, Achn381851, Achn383531, Achn384301,
Achn384771, Achn385541, Achn386141, Achn387121, Achn388801, Achn389001, Achn390951

Regulon: Achn299611 targets
